Tricarboxylic acid cycle in Myxococcus llanfairpwllgwyngyllgogerychwyrndrobwllllantysiliogogogochensis

Class: Carbohydrate metabolism. Proteins placed by automatic annotation (unreviewed entries).

Sub-pathway: (S)-malate from fumarate
Step 1 of 1: fumarate hydratase (EC 4.2.1.2). Genes: fumC (FJV41_13885, A0A540X254)
  (S)-malate = fumarate + H2O [RHEA:12460]

Sub-pathway: isocitrate from oxaloacetate
Step 1 of 2: citrate synthase (unknown stereospecificity) (EC 2.3.3.16); citrate (Si)-synthase (EC 2.3.3.1). Genes: FJV41_32225 (A0A540WS26)
  oxaloacetate + acetyl-CoA + H2O = citrate + CoA + H(+) [RHEA:16845]
Step 2 of 2: aconitate hydratase (EC 4.2.1.3); 2-methylisocitrate dehydratase (EC 4.2.1.99). Genes: acnA (FJV41_12575, A0A540X2Y0)
  citrate = D-threo-isocitrate [RHEA:10336]
  (2S,3R)-3-hydroxybutane-1,2,3-tricarboxylate = 2-methyl-cis-aconitate + H2O [RHEA:17941]

Sub-pathway: succinate from succinyl-CoA (ligase route)
Step 1 of 1: succinate--CoA ligase (ADP-forming) (EC 6.2.1.5); succinate--CoA ligase (GDP-forming) (EC 6.2.1.4). Genes: sucD (FJV41_29440, A0A540WTN1), sucC (FJV41_29435, A0A540WTV0)
  succinate + ATP + CoA = succinyl-CoA + ADP + phosphate [RHEA:17661]
  GTP + succinate + CoA = succinyl-CoA + GDP + phosphate [RHEA:22120]

Not placed at a step:
Other members. Genes: FJV41_39830 (A0A540WPL5)
